Organism: Petunia axillaris
Source: MapMan bin assignment (PLAZA 5.0)

Genes assigned to this bin (2):
- Peaxi162Scf00339g01122
- Peaxi162Scf00235g00720

MapMan bin: Cell cycle organisation > cytokinesis > phragmoplast microtubule organization > microtubule-associated protein (MAP65-2)
Identifier: 13.4.3.6
Parent bin: Cell cycle organisation > cytokinesis > phragmoplast microtubule organization
